Vancomycin resistance - Megasphaera elsdenii
KEGG pathway med01502
Organism: Megasphaera elsdenii (Prokaryotes > Bacteria > other Bacillota > Megasphaera)
Projected from a reference pathway through KEGG orthologs, so not all of it need apply to this organism.
Class: Human Diseases > Drug resistance: antimicrobial

Vancomycin (VCM) is a glycopeptide antibiotic agent that inhibits the synthesis of peptidolgycan in the production of bacterial cell walls. It is active in most Gram-positive bacteria and acts by binding to the D-Ala-D-Ala C-terminus of pentapeptide, thus blocking the addition of subunits to the peptidoglycan backbone. The resistance to VCM was first described among enterococci in the late 1980s in Europe. Subsequently, vancomycin-resistant enteococci (VRE) have been observed in many countries. The genes encoding resistance are carried on plasmids that can tranfer themselves from cell to cell and on tranponsons that can jump from plamids to the chromosome. Up to now, at least six resistance operon types are characterized, namely VanA, VanB, VanC, VanD, VanE and VanG. The VanA and VanB operons are detected on plasmids or in the chromosome, whereas the rest are found in the chromosome. In addition, Streptomyces, which is non-pathogenic, non-glycopeptide-producing actinomycete, also shows high-level resistance to VCM. In Streptomyces, novel genes (vanK and vanJ) are characterized with no counterparts found in the resistance clusters of pathogenic bacteria. The expression of vancomycin resistance pathway is induced by the VanS-VanR two component system, and D-Ala-D-Lac or D-Ala-D-Ser dipsipeptides are formed in place of D-Ala-D-Ala dipeptide. Thus, VCM cannot bind to pentadepsipeptide[D-Lac] or pentadepsipeptide[D-Ser]. The D-Ala-D-Lac variation shows high levels of resistance to VCM, especially in VanA type, wheras the D-Ala-D-Ser variation shows low levels of resistance. The modified pepidoglycan can interact with cross-linking enzymes (PBPs), thus cell wall is successfully formed.

Interactions and regulation (reference wiring, genes placed by orthology)
- Vancomycin is linked to MELS_1146 [vanSB] (relation type not given).

Genes
- MELS_1146: ATPase [K18345; EC 2.7.13.3]
- MELS_1169: D-alanine--D-alanine ligase [K01921; EC 6.3.2.4]
- MELS_1476: alanine racemase [K01775; EC 5.1.1.1]
- MELS_1164: UDP-N-acetylmuramoyl-tripeptide--D-alanyl-D-alanine ligase [K01929; EC 6.3.2.10]
- MELS_1165: phospho-N-acetylmuramoyl-pentapeptide-transferase [K01000; EC 2.7.8.13]
- MELS_1167: UDP-N-acetylglucosamine--N-acetylmuramyl-(pentapeptide) pyrophosphoryl-undecaprenol N-acetylglucosamine transferase [K02563; EC 2.4.1.227]
